Alginate biosynthesis in Methylococcus geothermalis

Class: Glycan biosynthesis. Proteins placed by automatic annotation (unreviewed entries).

Other members. Genes: GNH96_02190 (A0A858Q4Y7), GNH96_15105 (A0A858QCM4), GNH96_15100 (A0A858QCM7)
